1-deoxy-D-xylulose 5-phosphate biosynthesis in Pseudoalteromonas piscicida

Class: Metabolic intermediate biosynthesis. Proteins placed by automatic annotation (unreviewed entries).

Sub-pathway: 1-deoxy-D-xylulose 5-phosphate from D-glyceraldehyde 3-phosphate and pyruvate
Step 1 of 1: 1-deoxy-D-xylulose-5-phosphate synthase (EC 2.2.1.7). Genes: dxs (CEX98_09565, A0A2A5JR48)
  D-glyceraldehyde 3-phosphate + pyruvate + H(+) = 1-deoxy-D-xylulose 5-phosphate + CO2 [RHEA:12605]
